Organism: Streptomyces griseorubiginosus. Proteins placed by automatic annotation (unreviewed entries).

Sub-pathway: sn-glycerol 3-phosphate from glycerol
Step 1 of 1: glycerol kinase (EC 2.7.1.30). Genes: glpK (AQJ54_27275, A0A101RXD0), glpK (AQJ54_22960, A0A101RZV6), glpK (AQJ54_25860, A0A117R097)
  glycerol + ATP = sn-glycerol 3-phosphate + ADP + H(+) [RHEA:21644]

Pathway: glycerol degradation via glycerol kinase pathway (polyol metabolism) in Streptomyces griseorubiginosus.
